# Toluene degradation - Pseudomonas thivervalensis
KEGG pathway pthv00623
Organism: Pseudomonas thivervalensis (Prokaryotes > Bacteria > other Gammaproteobacteria > Pseudomonas)
Genes are placed on KEGG's reference pathway by orthology. The organism may not use every step.
Only part of this genome's gene assignments is listed here.
Class: Metabolism > Xenobiotics biodegradation and metabolism

Reactions
* Benzaldehyde => Benzoate. Benzaldehyde + NAD+ + H2O <=> Benzoate + NADH + H+ (R01419, EC 1.2.1.28). Catalysed by benzaldehyde dehydrogenase (NAD): CE140_06650.
* 3-Hydroxybenzaldehyde => 3-Hydroxybenzoate. 3-Hydroxybenzaldehyde + NAD+ + H2O <=> 3-Hydroxybenzoate + NADH + H+ (R07667, EC 1.2.1.28). Catalysed by benzaldehyde dehydrogenase (NAD): CE140_06650.
* 4-Hydroxybenzaldehyde => 4-Hydroxybenzoate. 4-Hydroxybenzaldehyde + NAD+ + H2O <=> 4-Hydroxybenzoate + NADH + H+ (R01293, EC 1.2.1.28). Catalysed by benzaldehyde dehydrogenase (NAD): CE140_06650.
